Isoprenoid biosynthesis in Sulfuracidifex tepidarius IC-007

Genome GCF_008326385.1 (Crenarchaeota); 8 of 18 orthologous groups present.

- GldA, Glycerol dehydrogenase (COG0371; EC 1.1.1.6): F1551_RS07740 (WP_054844921.1, 351 aa)
  glycerol + NAD(+) = dihydroxyacetone + NADH + H(+)
- PksG, 3-hydroxy-3-methylglutaryl CoA synthase (COG3425; EC 2.3.3.10): F1551_RS04260 (WP_054846485.1, 348 aa)
  acetoacetyl-CoA + acetyl-CoA + H2O = (3S)-3-hydroxy-3-methylglutaryl-CoA + CoA + H(+)
- HMG1, Hydroxymethylglutaryl-CoA reductase (COG1257; EC 1.1.1.34): F1551_RS04245 (WP_149528435.1, 406 aa)
  (R)-mevalonate + 2 NADP(+) + CoA = (3S)-3-hydroxy-3-methylglutaryl-CoA + 2 NADPH + 2 H(+)
- ERG12, Mevalonate kinase (COG1577; EC 2.7.1.36): F1551_RS06320 (WP_054845132.1, 313 aa)
  (R)-mevalonate + ATP = (R)-5-phosphomevalonate + ADP + H(+)
- ERG8, Phosphomevalonate kinase (COG3890; EC 2.7.4.2): F1551_RS11575 (WP_054845788.1, 320 aa)
  (R)-5-phosphomevalonate + ATP = (R)-5-diphosphomevalonate + ADP
- MVD1, Mevalonate pyrophosphate decarboxylase (COG3407; EC 4.1.1.33): F1551_RS11580 (WP_054845789.1, 330 aa)
  (R)-5-diphosphomevalonate + ATP = isopentenyl diphosphate + ADP + CO2 + phosphate
- LldD, Isopentenyl-diphosphate delta-isomerase (COG1304; EC 5.3.3.2): F1551_RS08970 (WP_084739524.1, 373 aa)
  isopentenyl diphosphate = dimethylallyl diphosphate
- IspA, Geranylgeranyl pyrophosphate synthase (COG0142; EC 2.5.1.10): F1551_RS08975 (WP_054844774.1, 331 aa), F1551_RS12435 (WP_149528856.1, 280 aa)
  isopentenyl diphosphate + (2E)-geranyl diphosphate = (2E,6E)-farnesyl diphosphate + diphosphate
Not found in this genome: GlpA (COG0578), GpsA (COG0240), DAK1 (COG2376), Idi (COG1443), Dxr (COG0743), IspD (COG1211), IspE (COG1947), IspF (COG0245), IspG (COG0821), IspH (COG0761)
